# Chromatin organisation > DNA methylation > RNA-directed DNA methylation (RdDM) pathway > stabilization factor (SGS3)

Organism: Acer truncatum
Source: MapMan bin assignment (PLAZA 5.0)

Genes assigned to this bin (1):
- Atru.chr3.1464

Identifier: 12.5.1.3
Parent bin: Chromatin organisation > DNA methylation > RNA-directed DNA methylation (RdDM) pathway
